Pathway: Glycerolipid metabolism - Phascolarctobacterium faecium
KEGG pathway pfac00561
Organism: Phascolarctobacterium faecium (Prokaryotes > Bacteria > other Bacillota > Phascolarctobacterium)
Genes are placed on KEGG's reference pathway by orthology. The organism may not use every step.
Class: Metabolism > Lipid metabolism

## Reactions
  1-Acyl-sn-glycerol 3-phosphate => Phosphatidate. Phosphatidate + CoA <=> 1-Acyl-sn-glycerol 3-phosphate + Acyl-CoA (R02241, EC 2.3.1.51). Catalysed by 1-acyl-sn-glycerol-3-phosphate acyltransferase: plsC (PFJ30894_01640).
  Acyl phosphate + sn-Glycerol 3-phosphate => 1-Acyl-sn-glycerol 3-phosphate. Acyl phosphate + sn-Glycerol 3-phosphate <=> 1-Acyl-sn-glycerol 3-phosphate + Orthophosphate (R12241, EC 2.3.1.275). Catalysed by acyl phosphate:glycerol-3-phosphate acyltransferase: plsY (PFJ30894_01646).
  1,2-Diacyl-sn-glycerol => 3-D-Glucosyl-1,2-diacylglycerol. UDP-glucose + 1,2-Diacyl-sn-glycerol <=> UDP + 3-D-Glucosyl-1,2-diacylglycerol (R02689, EC 2.4.1.315). Catalysed by processive 1,2-diacylglycerol beta-glucosyltransferase: ugtP (PFJ30894_01624).
  3-D-Glucosyl-1,2-diacylglycerol => Diglucosyldiacylglycerol. 3-D-Glucosyl-1,2-diacylglycerol + UDP-glucose <=> Diglucosyldiacylglycerol + UDP (R04377, EC 2.4.1.315). Catalysed by processive 1,2-diacylglycerol beta-glucosyltransferase: ugtP.
  Glycerone => Glycerone phosphate. Phosphoenolpyruvate + Glycerone <=> Pyruvate + Glycerone phosphate (R01012, EC 2.7.1.121). Catalysed by phosphoenolpyruvate---glycerone phosphotransferase subunit DhaK: dhaK (PFJ30894_00533); phosphoenolpyruvate---glycerone phosphotransferase subunit DhaL: dhaL (PFJ30894_00532).
  D-Glyceraldehyde <=> D-Glycerate. D-Glyceraldehyde + NAD+ + H2O <=> D-Glycerate + NADH + H+ (R01752, EC 1.2.1.3). Catalysed by aldehyde dehydrogenase (NAD+): aldA (PFJ30894_02036).
  Acyl-[acyl-carrier protein] => Acyl phosphate. Acyl-[acyl-carrier protein] + Orthophosphate <=> Acyl phosphate + Acyl-carrier protein (R12240, EC 2.3.1.274). Catalysed by phosphate acyltransferase: plsX (PFJ30894_01264).

## Compounds on the reference map, across all species
UDP-glucose; Acyl-CoA; sn-Glycerol 3-phosphate; D-Glucose 1-phosphate; Glycerone phosphate; Glycerol; Fatty acid; Acyl-[acyl-carrier protein]; Glycerone; 3-Phospho-D-glycerate; D-Glycerate; Phosphatidate; Triacylglycerol; D-Glyceraldehyde; 2-Phospho-D-glycerate; 1,2-Diacyl-sn-glycerol; 1-Acyl-sn-glycerol 3-phosphate; 3-Hydroxypropanal; 1-Acylglycerol; Acyl phosphate; Propane-1,3-diol; 1,2-Diacyl-3-beta-D-galactosyl-sn-glycerol; 3-D-Glucosyl-1,2-diacylglycerol; 2-Acyl-3-O-(beta-D-galactosyl)-sn-glycerol; 1,2-Diacyl-3-[3-(alpha-D-N-acetylneuraminyl)-beta-D-galactosyl]-sn-glycerol; 3-beta-D-Galactosyl-sn-glycerol; Digalactosyl-diacylglycerol; Acyl1-monogalactosyl-diacylglycerol; Diglucosyldiacylglycerol; Glycerophosphoglycoglycerolipid; Lipoteichoic acid; 1,2-Diacyl-3-alpha-D-glucosyl-sn-glycerol; alpha-Kojibiosyldiacylglycerol; UDP-6-sulfoquinovose; Sulfoquinovosyldiacylglycerol; Glycerophosphoglycoglycerolipid; Lipoteichoic acid; 1,2-Diacyl-3-O-[beta-D-galactosyl-(1->6)-beta-D-galactosyl]-sn-glycerol

## Related pathways
  Glycolysis / Gluconeogenesis; Fatty acid degradation; Glycerophospholipid metabolism
